Pathway: Glycerophospholipid metabolism - Chlamydia buteonis
KEGG pathway cbue00564
Organism: Chlamydia buteonis (Prokaryotes > Bacteria > Chlamydiota > Chlamydia)
Projected from a reference pathway through KEGG orthologs, so not all of it need apply to this organism.
Class: Metabolism > Lipid metabolism

Phosphatidylethanolamine (PE) biosynthesis, PA => PS => PE (module M00093, complete in this genome)
(1) Phosphatidate => CDP-diacylglycerol. CTP + Phosphatidate <=> Diphosphate + CDP-diacylglycerol (R01799, EC 2.7.7.41). Catalysed by phosphatidate cytidylyltransferase: HBN95_04610.
(2) CDP-diacylglycerol => Phosphatidylserine. CDP-diacylglycerol + L-Serine <=> CMP + Phosphatidylserine (R01800, EC 2.7.8.8). Catalysed by CDP-diacylglycerol---serine O-phosphatidyltransferase: HBN95_01655.
(3) Phosphatidylserine => Phosphatidylethanolamine. Phosphatidylserine <=> Phosphatidylethanolamine + CO2 (R02055, EC 4.1.1.65). Catalysed by phosphatidylserine decarboxylase: HBN95_00910.

Further reactions
  sn-Glycerol 3-phosphate <=> Glycerone phosphate. sn-Glycerol 3-phosphate + NAD+ <=> Glycerone phosphate + NADH + H+ (R00842, EC 1.1.1.94). Catalysed by glycerol-3-phosphate dehydrogenase (NAD(P)+): HBN95_00990.
  1-Acyl-sn-glycerol 3-phosphate => Phosphatidate. Phosphatidate + CoA <=> 1-Acyl-sn-glycerol 3-phosphate + Acyl-CoA (R02241, EC 2.3.1.51). Catalysed by 1-acyl-sn-glycerol-3-phosphate acyltransferase: HBN95_01335, HBN95_04620.
  sn-Glycerol 3-phosphate <=> Glycerone phosphate. sn-Glycerol 3-phosphate + NADP+ <=> Glycerone phosphate + NADPH + H+ (R00844, EC 1.1.1.94). Catalysed by glycerol-3-phosphate dehydrogenase (NAD(P)+): HBN95_00990.
  sn-Glycerol 3-phosphate => 1-Acyl-sn-glycerol 3-phosphate. sn-Glycerol 3-phosphate + Acyl-CoA <=> 1-Acyl-sn-glycerol 3-phosphate + CoA (R00851, EC 2.3.1.15). Catalysed by glycerol-3-phosphate O-acyltransferase: HBN95_01510.
  CDP-diacylglycerol => Phosphatidylglycerophosphate. CDP-diacylglycerol + sn-Glycerol 3-phosphate <=> CMP + Phosphatidylglycerophosphate (R01801, EC 2.7.8.5). Catalysed by CDP-diacylglycerol---glycerol-3-phosphate 3-phosphatidyltransferase: pgsA (HBN95_01450), HBN95_04870.

Modules complete in this genome
  Phosphatidylethanolamine (PE) biosynthesis, PA => PS => PE (M00093)
